A KEGG organism pathway
Organism: Mycetocola zhujimingii (Prokaryotes > Bacteria > Actinomycetota > Mycetocola)
Projected from a reference pathway through KEGG orthologs, so not all of it need apply to this organism.

[Genes]
  C3E77_12200: glycosyltransferase WbuB [K03208]
  C3E77_12230: putative colanic acid biosynthesis acetyltransferase [K03818; EC 2.3.1.-]
  C3E77_04265: undecaprenyl-phosphate alpha-N-acetylglucosaminyl 1-phosphate transferase [K02851; EC 2.7.8.33, 2.7.8.35]
  cysE (C3E77_04240): serine O-acetyltransferase [K00640; EC 2.3.1.30]
  C3E77_09620: glycosyl transferase family 2 [K16557; EC 2.4.-.-]

The pathway described above: Exopolysaccharide biosynthesis - Mycetocola zhujimingii
KEGG pathway myl00543
Class: Metabolism > Glycan biosynthesis and metabolism
